beta-Alanine metabolism - Novosphingobium decolorationis
KEGG pathway ndr00410
Organism: Novosphingobium decolorationis (Prokaryotes > Bacteria > Alphaproteobacteria > Novosphingobium)
Derived from the reference map by orthology, which does not show that the pathway is active here.
Only part of this genome's gene assignments is listed here.
Class: Metabolism > Metabolism of other amino acids

## Reactions
- Propenoyl-CoA <=> 3-Hydroxypropionyl-CoA. 3-Hydroxypropionyl-CoA <=> Propenoyl-CoA + H2O (R03045, EC 4.2.1.17). Catalysed by enoyl-CoA hydratase: HT578_19975; 3-hydroxyacyl-CoA dehydrogenase / enoyl-CoA hydratase / 3-hydroxybutyryl-CoA epimerase: HT578_01865.
- 3-Oxopropanoate => Acetyl-CoA. 3-Oxopropanoate + CoA + NAD+ <=> Acetyl-CoA + CO2 + NADH + H+ (R00705, EC 1.2.1.18, 1.2.1.27). Catalysed by malonate-semialdehyde dehydrogenase (acetylating) / methylmalonate-semialdehyde dehydrogenase: HT578_17955, HT578_19955.
- 3-Oxopropanoate => Acetyl-CoA. 3-Oxopropanoate + CoA + NADP+ <=> Acetyl-CoA + CO2 + NADPH + H+ (R00706, EC 1.2.1.18). Catalysed by malonate-semialdehyde dehydrogenase (acetylating) / methylmalonate-semialdehyde dehydrogenase: HT578_17955, HT578_19955.
- 3-Oxopropanoate <=> beta-Alanine. L-Alanine + 3-Oxopropanoate <=> Pyruvate + beta-Alanine (R00907, EC 2.6.1.18). Catalysed by beta-alanine--pyruvate transaminase: HT578_14640, HT578_17905.
- beta-Alanine => Pantothenate. ATP + (R)-Pantoate + beta-Alanine <=> AMP + Diphosphate + Pantothenate (R02473, EC 6.3.2.1). Catalysed by pantoate--beta-alanine ligase: HT578_15465.
- Malonyl-CoA => Acetyl-CoA. Malonyl-CoA <=> Acetyl-CoA + CO2 (R00233, EC 4.1.1.9). Catalysed by malonyl-CoA decarboxylase: HT578_15330.
- 3-Aminopropanal => beta-Alanine. 3-Aminopropanal + NAD+ + H2O <=> beta-Alanine + NADH + H+ (R00904, EC 1.2.1.3). Catalysed by aldehyde dehydrogenase (NAD+): HT578_07475, HT578_09115.
- Spermidine => 1,3-Diaminopropane + 4-Aminobutyraldehyde. Spermidine + Oxygen + H2O <=> 1,3-Diaminopropane + 4-Aminobutyraldehyde + Hydrogen peroxide (R01914, EC 1.5.99.6). Catalysed by spermidine dehydrogenase: HT578_14655, HT578_14665.
- 4-Aminobutyraldehyde => 4-Aminobutanoate. 4-Aminobutyraldehyde + NAD+ + H2O <=> 4-Aminobutanoate + NADH + H+ (R02549, EC 1.2.1.3). Catalysed by aldehyde dehydrogenase (NAD+): HT578_07475, HT578_09115.
